Glycogen biosynthesis in Adhaeretor mobilis

Class: Glycan biosynthesis. Proteins placed by automatic annotation (unreviewed entries).

Member: glucose-1-phosphate adenylyltransferase (EC 2.7.7.27). Genes: glgC_2 (HG15A2_49030, A0A517N348)
  alpha-D-glucose 1-phosphate + ATP + H(+) = ADP-alpha-D-glucose + diphosphate [RHEA:12120]
Member: starch synthase (EC 2.4.1.21). Genes: glgA (HG15A2_44670, A0A517N1Y0)
  [(1->4)-alpha-D-glucosyl](n) + ADP-alpha-D-glucose = [(1->4)-alpha-D-glucosyl](n+1) + ADP + H(+) [RHEA:18189]
Other members. Genes: glgC_1 (HG15A2_10670, A0A517MSE2), glgB (HG15A2_18200, A0A517MUI2)
